cyanate degradation

Organism: Salvia miltiorrhiza Bunge
Source: RedsageCyc enzyme list, placed on PMN pathways by enzyme name (computationally predicted pathway/genome database)

Identifier: CYANCAT-PWY
Synonyms: cyanate catabolism
Pathway class: Detoxification; Nitrogen Compound Metabolism
Evidence in the reference record: experimental

Summary (from the reference record of this pathway):
General background: The catabolic activities involved in the degradation of cyanate in plants correspond to the outlined pathway in microorganisms [PMID 12232176]. The first enzyme, catalyzing the hydratation of cyanate to form the intermediate carbamate and final products ammonia and carbon dioxide (former EC 4.3.99.1 has been changed to the present EC 4.2.1.104) has not yet been identified in Arabidopsis. The second step catalyzed by carbonic anhydrase (syn. carbonate dehydratase - EC 4.2.1.1) comprises the reversible hydration of CO2 to bicarbonate, a reaction underlying many diverse physiological processes [PMID 8673298]. About the pathway: Carbonic anhydrases (CA's) in plants are divided into three groups, α-CA, β-CA and γ-CA. Carbon anhydrases are zinc metalloenzymes representing one of the most abundant soluble proteins in leaves of higher plants. Although identified in the three domains of life: archaea, bacteria and plants, underlining their vital metabolic importance, none of the carbonic anhydrases have been characterized in plants on a biochemical basis. However, their various functions exceeding the mere detoxification of cyanate has been the late focus in research elucidating the catalytic function [PMID 12147257] and role of CA's in plant metabolism. To date eight α-CAs, six β-CAs [PMID 17407539] and three γ-CAs (plus two γ-CA like proteins) [PMID 15604675] [PMID 16407270] have been identified in Arabidopsis thaliana. The familie of β-CA, restricted to plants and other eucaryotes [PMID 8673298] has been found to be involved in maintaining the supply of CO2 for Rubisco in the chloroplast [PMID 1463847] [PMID 8029363] or as a cytosolic enzyme catalyzing bicarbonate synthesis to feed the PEP carboxylase [PMID 7520589]. Β-carbonic anhydrases are targeted toward chloroplast (βCA1, βCA5), cytosol (β-CA2, β-CA3), plasma membrane (β-CA4) and mitochondria (β-CA6). This targeting and specific induced expression of those genes indicates that β-CA's play particular roles in the various compartments, tissues and organs of plants [PMID 17407539]. The γ-CA's, including the γ-CA like proteins have been demonstrated to be part of the complex of mitochondrial complex I [PMID 15821992] forming one out of three subcomplexes, i.e. the spherical extra matrix domain [PMID 16407270].

Reactions in order:
1. carbamate + 2 H+ => CO2 + ammonium (EC 4.2.1.104; RXN0-5222; spontaneous)
   follows step 3
2. CO2 + H2O <=> hydrogen carbonate + H+ (EC 4.2.1.1; RXN0-5224)
   enzyme: carbonic anhydrase, encoded by SMIL_00006999, SMIL_00026045, SMIL_00022688, SMIL_00012779, SMIL_00002855, SMIL_00009362, SMIL_00005223, SMIL_00018418, SMIL_00018419, SMIL_00007023, SMIL_00018069, SMIL_00005865, SMIL_00011221, SMIL_00022831, SMIL_00021435
3. cyanate + hydrogen carbonate + H+ => carbamate + CO2 (EC 4.2.1.104; R524-RXN)
   enzyme: cyanase, encoded by SMIL_00000531

Genes (16): SMIL_00006999, SMIL_00026045, SMIL_00022688, SMIL_00012779, SMIL_00002855, SMIL_00009362, SMIL_00005223, SMIL_00018418, SMIL_00018419, SMIL_00007023, SMIL_00018069, SMIL_00005865, SMIL_00011221, SMIL_00022831, SMIL_00021435, SMIL_00000531
